# Cell wall organisation > pectin > modification and degradation > pectin-dependent cell adhesion > regulatory protein (ELMO)

Organism: Glycine max
Source: MapMan bin assignment (MapMan store resource 533)

Genes assigned to this bin (9):
- LOC100527407 (uncharacterized LOC100527407)
- LOC100306449 (uncharacterized LOC100306449)
- LOC100800158 (uncharacterized LOC100800158)
- LOC121172802 (uncharacterized LOC121172802)
- LOC100306127 (uncharacterized LOC100306127)
- LOC100779008 (uncharacterized LOC100779008)
- LOC100527477 (uncharacterized LOC100527477)
- LOC100499986 (uncharacterized LOC100499986)
- LOC100527412 (uncharacterized LOC100527412)

Identifier: 21.3.5.5.5
Parent bin: Cell wall organisation > pectin > modification and degradation > pectin-dependent cell adhesion
